Organism: Malus domestica
Source: MapMan bin assignment (PLAZA 5.0)

Genes assigned to this bin (1):
- MD12G1255200

MapMan bin: Photosynthesis > photophosphorylation > photosystem II > photosynthetic acclimation > non-photochemical quenching (NPQ) > qE/qZ-type quenching > xanthophyll cycle > violaxanthin de-epoxidase (VDE)
Identifier: 1.1.1.5.3.1.2.1
Parent bin: Photosynthesis > photophosphorylation > photosystem II > photosynthetic acclimation > non-photochemical quenching (NPQ) > qE/qZ-type quenching > xanthophyll cycle
